1-deoxy-D-xylulose 5-phosphate biosynthesis in Micromonospora palomenae

Class: Metabolic intermediate biosynthesis. Proteins placed by automatic annotation (unreviewed entries).

Sub-pathway: 1-deoxy-D-xylulose 5-phosphate from D-glyceraldehyde 3-phosphate and pyruvate
Step 1 of 1: 1-deoxy-D-xylulose-5-phosphate synthase (EC 2.2.1.7). Genes: dxs (FHX75_14147, A0A561VJM9)
  D-glyceraldehyde 3-phosphate + pyruvate + H(+) = 1-deoxy-D-xylulose 5-phosphate + CO2 [RHEA:12605]
